One subsystem of 2652276.4 (emmamglass/ProbioticsAndWomensHealth), a genome-scale metabolic model of Holdemanella porci: 3 reactions and 9 genes.
The model file names no subsystems; reactions are grouped by the subsystem or pathway that their identifiers have in BiGG, VMH, KEGG or MetaCyc, so a group may be only a fragment of its pathway.
Gene identifiers with a prefix, such as rho:RHOM_06150, appear to be sequence matches in KEGG and can belong to other species.

reaction | equation | compartment | EC | gene rule | PMID
Hydroxylamine Reductase (Nadh) | Hydroxylamine + NADH + 2 H+ → H2O + NAD + NH3 | cytosol | 1.7.1.10, 1.7.99.1 | rho:RHOM_06150 | -
ATP:carbamate phosphotransferase | Carbamate + ATP ⇌ ADP + Carbamoylphosphate | cytosol | 2.7.2.2 | fro:AALO17_01600 or csc:Csac_2228 or haxi:HAALTHF_04080n or euc:EC1_01150 or euc:EC1_12630 or csh:Closa_3825 | -
reduced ferredoxin:dinitrogen oxidoreductase (ATP-hydrolysing) | N2 + 16 H2O + 16 ATP + 8 Reducedferredoxin ⇌ 16 ADP + 16 Phosphate + 2 NH3 + 6 H+ + 8 Oxidizedferredoxin + H2 | cytosol | 1.18.6.1 | cpat:CLPA_c33550 or geo:Geob_2455 | -

Subsystem: Nitrogen metabolism